Glyoxylate cycle in Corynebacterium hylobatis

Class: Carbohydrate metabolism. Proteins placed by automatic annotation (unreviewed entries).

Sub-pathway: (S)-malate from isocitrate
Step 2 of 2: malate synthase (EC 2.3.3.9). Genes: glcB (EAH68_02545, A0A430I1C4)
  glyoxylate + acetyl-CoA + H2O = (S)-malate + CoA + H(+) [RHEA:18181]
